L-phenylalanine biosynthesis in Shigella boydii CDC 3083-94

Class: Amino-acid biosynthesis. Proteins placed by automatic annotation (unreviewed entries).

Sub-pathway: phenylpyruvate from prephenate
Step 1 of 1: prephenate dehydratase (EC 4.2.1.51); chorismate mutase (EC 5.4.99.5). Genes: pheA (SbBS512_E2986, B2TYM0)
  prephenate + H(+) = 3-phenylpyruvate + CO2 + H2O [RHEA:21648]
  chorismate = prephenate [RHEA:13897]
